Organism: Eragrostis curvula
Source: MapMan bin assignment (PLAZA 5.0)

Genes assigned to this bin (1):
- EJB05_43235

MapMan bin: Lipid metabolism > glycerolipid biosynthesis > triacylglycerol > phospholipid:diacylglycerol acyltransferase activities > phospholipid:diacylglycerol acyltransferase (PDAT)
Identifier: 5.2.3.2.1
Parent bin: Lipid metabolism > glycerolipid biosynthesis > triacylglycerol > phospholipid:diacylglycerol acyltransferase activities
